# Acarbose and validamycin biosynthesis - Neobacillus cucumis
KEGG pathway ncm00525
Organism: Neobacillus cucumis (Prokaryotes > Bacteria > Bacilli > Neobacillus)
Genes are placed on KEGG's reference pathway by orthology. The organism may not use every step.
Only part of this genome's gene assignments is listed here.
Class: Metabolism > Biosynthesis of other secondary metabolites

Reactions:
D-Glucose 1-phosphate => dTDP-glucose. dTTP + D-Glucose 1-phosphate <=> Diphosphate + dTDP-glucose (R02328, EC 2.7.7.24). Catalysed by glucose-1-phosphate thymidylyltransferase: rfbA (QNK12_26995).
dTDP-glucose => dTDP-4-oxo-6-deoxy-D-glucose. dTDP-glucose <=> dTDP-4-oxo-6-deoxy-D-glucose + H2O (R06513, EC 4.2.1.46). Catalysed by dTDP-glucose 4,6-dehydratase: rfbB (QNK12_26990).
